A KEGG organism pathway
Organism: Lacipirellula limnantheis (Prokaryotes > Bacteria > Planctomycetota > Lacipirellula)
Genes are placed on KEGG's reference pathway by orthology. The organism may not use every step.

Reaction sequence 1
Step 1: D-Galactose <=> alpha-D-Galactose (R10619, EC 5.1.3.3). Catalysed by aldose 1-epimerase: mro_1 (I41_18400), mro_2 (I41_19480).
Step 2: alpha-D-Galactose => alpha-D-Galactose 1-phosphate. ATP + alpha-D-Galactose <=> ADP + alpha-D-Galactose 1-phosphate (R01092, EC 2.7.1.6). Catalysed by galactokinase: galK (I41_43480).
Step 3: alpha-D-Galactose 1-phosphate + UDP-glucose <=> UDP-alpha-D-galactose + D-Glucose 1-phosphate. UDP-glucose + alpha-D-Galactose 1-phosphate <=> D-Glucose 1-phosphate + UDP-alpha-D-galactose (R00955, EC 2.7.7.12). Catalysed by UDPglucose--hexose-1-phosphate uridylyltransferase: galT (I41_52380).
Step 4: UDP-alpha-D-galactose <=> UDP-glucose. UDP-glucose <=> UDP-alpha-D-galactose (R00291, EC 5.1.3.2). Catalysed by UDP-glucose 4-epimerase: galE (I41_10030).

Further reactions
UDP-alpha-D-galactose <=> UDP-alpha-D-galactofuranose (R00505, EC 5.4.99.9). Catalysed by UDP-galactopyranose mutase: glf (I41_00780).
D-Tagatose 6-phosphate <=> D-Tagatose 1,6-bisphosphate. D-Tagatose 6-phosphate + ATP <=> D-Tagatose 1,6-bisphosphate + ADP (R03236, EC 2.7.1.11). Catalysed by 6-phosphofructokinase 1: pfkA1_1 (I41_02370); ATP-dependent phosphofructokinase / diphosphate-dependent phosphofructokinase: pfkA1_2 (I41_14140), pfkA (I41_42060).
D-Tagatose 6-phosphate <=> D-Tagatose 1,6-bisphosphate. CTP + D-Tagatose 6-phosphate <=> CDP + D-Tagatose 1,6-bisphosphate (R03237, EC 2.7.1.11). Catalysed by 6-phosphofructokinase 1: pfkA1_1.
D-Tagatose 6-phosphate <=> D-Tagatose 1,6-bisphosphate. UTP + D-Tagatose 6-phosphate <=> UDP + D-Tagatose 1,6-bisphosphate (R03238, EC 2.7.1.11). Catalysed by 6-phosphofructokinase 1: pfkA1_1.
D-Tagatose 6-phosphate <=> D-Tagatose 1,6-bisphosphate. ITP + D-Tagatose 6-phosphate <=> IDP + D-Tagatose 1,6-bisphosphate (R03239, EC 2.7.1.11). Catalysed by 6-phosphofructokinase 1: pfkA1_1.
D-Galactose <=> D-Tagatose (R13545, EC 5.3.1.4). Catalysed by L-arabinose isomerase: araA (I41_10050).
alpha-D-Glucose <=> alpha-D-Glucose 6-phosphate. ATP + alpha-D-Glucose <=> ADP + alpha-D-Glucose 6-phosphate (R01786, EC 2.7.1.2). Catalysed by glucokinase: glcK (I41_06670), nagK (I41_19290).
alpha-D-Galactosyl-(1->3)-1D-myo-inositol <=> D-Galactose + myo-Inositol. alpha-D-Galactosyl-(1->3)-1D-myo-inositol + H2O <=> myo-Inositol + D-Galactose (R01194, EC 3.2.1.22). Catalysed by alpha-galactosidase: I41_23010.
Raffinose => Sucrose. Raffinose + H2O <=> D-Galactose + Sucrose (R01103, EC 3.2.1.22). Catalysed by alpha-galactosidase: I41_23010.
Sucrose => D-Glucose + D-Fructose. Sucrose + H2O <=> D-Fructose + D-Glucose (R00801, EC 3.2.1.20). Catalysed by alpha-glucosidase: I41_09390, I41_25740.
Melibiose => D-Galactose + D-Glucose. Melibiose + H2O <=> D-Galactose + D-Glucose (R01101, EC 3.2.1.22). Catalysed by alpha-galactosidase: I41_23010.
Stachyose => D-Galactose + Raffinose. Stachyose + H2O <=> Raffinose + D-Galactose (R03634, EC 3.2.1.22). Catalysed by alpha-galactosidase: I41_23010.
D-Gal alpha 1->6D-Gal alpha 1->6D-Glucose => Melibiose + D-Galactose. D-Gal alpha 1->6D-Gal alpha 1->6D-Glucose + H2O <=> D-Galactose + Melibiose (R05549, EC 3.2.1.22). Catalysed by alpha-galactosidase: I41_23010.
D-Glucose 1-phosphate <=> alpha-D-Glucose 6-phosphate (R00959, EC 5.4.2.2). Catalysed by phosphoglucomutase: pgcA (I41_17470).
3-beta-D-Galactosyl-sn-glycerol <=> Glycerol + D-Galactose. 3-beta-D-Galactosyl-sn-glycerol + H2O <=> D-Galactose + Glycerol (R01104, EC 3.2.1.22). Catalysed by alpha-galactosidase: I41_23010.
Epimelibiose <=> D-Mannose + D-Galactose. Epimelibiose + H2O <=> D-Mannose + D-Galactose (R01329, EC 3.2.1.22). Catalysed by alpha-galactosidase: I41_23010.
Melibiitol <=> D-Sorbitol + D-Galactose. Melibiitol + H2O <=> D-Sorbitol + D-Galactose (R02926, EC 3.2.1.22). Catalysed by alpha-galactosidase: I41_23010.

The pathway described above: Galactose metabolism - Lacipirellula limnantheis
KEGG pathway llh00052
Class: Metabolism > Carbohydrate metabolism

Modules complete in this genome
Galactose degradation, Leloir pathway, galactose => alpha-D-glucose-1P (M00632)
UDP-Gal biosynthesis, Gal => UDP-Gal (M00554)
UDP-Galf biosynthesis, UDP-Glc => UDP-Galf (M01004)
